Protein glycosylation in Thiorhodovibrio frisius

Class: Protein modification. Proteins placed by automatic annotation (unreviewed entries).

Other members. Genes: Thi970DRAFT_00801 (H8YXH2), Thi970DRAFT_04164 (H8Z5B6)
